16bestgem Fragilariopsis cylindrus: ubiquinol-7 biosynthesis (eukaryotic)
Organism: Fragilariopsis cylindrus
3 reactions and 3 genes.

1. 4-hydroxybenzoate polyprenyl transferase (RXN-9222)
   all-trans-heptaprenyl diphosphate + 4-Hydroxybenzoate => 4-hydroxy-3-heptaprenylbenzoate + diphosphate  (cytosol)
   Genes: FRACYDRAFT_179175

2. 2-heptaprenyl-6-methoxy-1,4-benzoquinone methyltransferase (RXN-9227)
   S-adenosyl-L-methionine + 2-methoxy-6-all trans-heptaprenyl-1,4-benzoquinol => H+ + 6-methoxy-3-methyl-2-all-trans-heptaprenyl-1,4-benzoquinol + S-adenosyl-L-homocysteine  (cytosol)
   Genes: FRACYDRAFT_194850

3. 3-demethylubiquinone-7 3-O-methyltransferase (RXN-9229)
   S-adenosyl-L-methionine + 3-demethylubiquinol-7 => H+ + ubiquinol-7 + S-adenosyl-L-homocysteine  (cytosol)
   Genes: FRACYDRAFT_291503